L-histidine degradation into L-glutamate in Celeribacter halophilus

Class: Amino-acid degradation. Proteins placed by automatic annotation (unreviewed entries).

Sub-pathway: N-formimidoyl-L-glutamate from L-histidine
Step 1 of 3: histidine ammonia-lyase (EC 4.3.1.3). Genes: hutH (SAMN04488138_104189, A0A1I3R191)
  L-histidine = trans-urocanate + NH4(+) [RHEA:21232]
Step 2 of 3: urocanate hydratase (EC 4.2.1.49). Genes: hutU (SAMN04488138_104191, A0A1I3QZI6)
  4-imidazolone-5-propanoate = trans-urocanate + H2O [RHEA:13101]
Step 3 of 3: imidazolonepropionase (EC 3.5.2.7). Genes: hutI (SAMN04488138_104188, A0A1I3QZP3)
  4-imidazolone-5-propanoate + H2O = N-formimidoyl-L-glutamate [RHEA:23660]
